Organism: Helicobacter aurati. Proteins placed by automatic annotation (unreviewed entries).

Sub-pathway: GDP-L-fucose from GDP-alpha-D-mannose
Step 2 of 2: GDP-L-fucose synthase (EC 1.1.1.271). Genes: fcl (CQA66_01910, A0A3D8J842)
  GDP-beta-L-fucose + NADP(+) = GDP-4-dehydro-alpha-D-rhamnose + NADPH + H(+) [RHEA:18885]

Pathway: GDP-L-fucose biosynthesis via de novo pathway (nucleotide-sugar biosynthesis) in Helicobacter aurati.
